Organism: Lentisphaera araneosa HTCC2155. Proteins placed by automatic annotation (unreviewed entries).

Sub-pathway: lipid IV(A) from (3R)-3-hydroxytetradecanoyl-[acyl-carrier-protein] and UDP-N-acetyl-alpha-D-glucosamine
Step 2 of 6: UDP-3-O-acyl-N-acetylglucosamine deacetylase (EC 3.5.1.108). Genes: lpxC (LNTAR_12551, A6DJW1)
  a UDP-3-O-[(3R)-3-hydroxyacyl]-N-acetyl-alpha-D-glucosamine + H2O = a UDP-3-O-[(3R)-3-hydroxyacyl]-alpha-D-glucosamine + acetate [RHEA:67816]

Not placed at a step:
Other members. Genes: LNTAR_03554 (A6DSR9), LNTAR_03559 (A6DSS0)

Pathway: lipid IV(A) biosynthesis (glycolipid biosynthesis) in Lentisphaera araneosa HTCC2155.
